Organism: Halomonas alimentaria. Proteins placed by automatic annotation (unreviewed entries).

Member: D-alanine--D-alanine ligase (EC 6.3.2.4). Genes: ddl (GRB96_12045, A0A7X5AR46)
  2 D-alanine + ATP = D-alanyl-D-alanine + ADP + phosphate + H(+) [RHEA:11224]
Member: UDP-N-acetylmuramate dehydrogenase (EC 1.3.1.98). Genes: murB (GRB96_11685, A0A7X5ARG3)
  UDP-N-acetyl-alpha-D-muramate + NADP(+) = UDP-N-acetyl-3-O-(1-carboxyvinyl)-alpha-D-glucosamine + NADPH + H(+) [RHEA:12248]
Member: glutamate racemase (EC 5.1.1.3). Genes: murI (GRB96_12550, A0A7X4W6G5)
  L-glutamate = D-glutamate [RHEA:12813]
Member: UDP-N-acetylmuramoyl-L-alanine--D-glutamate ligase (EC 6.3.2.9). Genes: murD (GRB96_12065, A0A7X5ARJ2)
  UDP-N-acetyl-alpha-D-muramoyl-L-alanine + D-glutamate + ATP = UDP-N-acetyl-alpha-D-muramoyl-L-alanyl-D-glutamate + ADP + phosphate + H(+) [RHEA:16429]
Member: UDP-N-acetylglucosamine 1-carboxyvinyltransferase (EC 2.5.1.7). Genes: murA (GRB96_12195, A0A7X4W7W7)
  phosphoenolpyruvate + UDP-N-acetyl-alpha-D-glucosamine = UDP-N-acetyl-3-O-(1-carboxyvinyl)-alpha-D-glucosamine + phosphate [RHEA:18681]
Member: UDP-N-acetylmuramate--L-alanine ligase (EC 6.3.2.8). Genes: murC (GRB96_12050, A0A7X5AQQ1)
  UDP-N-acetyl-alpha-D-muramate + L-alanine + ATP = UDP-N-acetyl-alpha-D-muramoyl-L-alanine + ADP + phosphate + H(+) [RHEA:23372]
Member: UDP-N-acetylmuramoyl-L-alanyl-D-glutamate--2,6-diaminopimelate ligase (EC 6.3.2.13). Genes: murE (GRB96_12080, A0A7X4W6B4)
  UDP-N-acetyl-alpha-D-muramoyl-L-alanyl-D-glutamate + meso-2,6-diaminopimelate + ATP = UDP-N-acetyl-alpha-D-muramoyl-L-alanyl-gamma-D-glutamyl-meso-2,6-diaminopimelate + ADP + phosphate + H(+) [RHEA:23676]
Member: peptidoglycan glycosyltransferase (EC 2.4.99.28). Genes: GRB96_01290 (A0A7X5ANN0), ftsW (GRB96_12060, A0A7X5APH3), mtgA (GRB96_06145, A0A7X5API7), rodA (GRB96_14415, A0A7X5ARY5)
  [GlcNAc-(1->4)-Mur2Ac(oyl-L-Ala-gamma-D-Glu-L-Lys-D-Ala-D-Ala)](n)-di-trans,octa-cis-undecaprenyl diphosphate + beta-D-GlcNAc-(1->4)-Mur2Ac(oyl-L-Ala-gamma-D-Glu-L-Lys-D-Ala-D-Ala)-di-trans,octa-cis-undecaprenyl diphosphate = [GlcNAc-(1->4)-Mur2Ac(oyl-L-Ala-gamma-D-Glu-L-Lys-D-Ala-D-Ala)](n+1)-di-trans,octa-cis-undecaprenyl diphosphate + di-trans,octa-cis-undecaprenyl diphosphate + H(+) [RHEA:23708]
Member: UDP-N-acetylmuramoyl-tripeptide--D-alanyl-D-alanine ligase (EC 6.3.2.10). Genes: murF (GRB96_12075, A0A7X4W6U3)
  D-alanyl-D-alanine + UDP-N-acetyl-alpha-D-muramoyl-L-alanyl-gamma-D-glutamyl-meso-2,6-diaminopimelate + ATP = UDP-N-acetyl-alpha-D-muramoyl-L-alanyl-gamma-D-glutamyl-meso-2,6-diaminopimeloyl-D-alanyl-D-alanine + ADP + phosphate + H(+) [RHEA:28374]
Member: phospho-N-acetylmuramoyl-pentapeptide-transferase (EC 2.7.8.13). Genes: mraY (GRB96_12070, A0A7X4W688)
  UDP-N-acetyl-alpha-D-muramoyl-L-alanyl-gamma-D-glutamyl-meso-2,6-diaminopimeloyl-D-alanyl-D-alanine + di-trans,octa-cis-undecaprenyl phosphate = di-trans,octa-cis-undecaprenyl diphospho-N-acetyl-alpha-D-muramoyl-L-alanyl-D-glutamyl-meso-2,6-diaminopimeloyl-D-alanyl-D-alanine + UMP [RHEA:28386]
Member: undecaprenyldiphospho-muramoylpentapeptide beta-N-acetylglucosaminyltransferase (EC 2.4.1.227). Genes: murG (GRB96_12055, A0A7X5AQ71)
  di-trans,octa-cis-undecaprenyl diphospho-N-acetyl-alpha-D-muramoyl-L-alanyl-D-glutamyl-meso-2,6-diaminopimeloyl-D-alanyl-D-alanine + UDP-N-acetyl-alpha-D-glucosamine = di-trans,octa-cis-undecaprenyl diphospho-[N-acetyl-alpha-D-glucosaminyl-(1->4)]-N-acetyl-alpha-D-muramoyl-L-alanyl-D-glutamyl-meso-2,6-diaminopimeloyl-D-alanyl-D-alanine + UDP + H(+) [RHEA:31227]
Other members. Genes: murJ (GRB96_02345, A0A7X4W320), GRB96_04905 (A0A7X4W3K4), ftsI (GRB96_12085, A0A7X4W691), GRB96_14495 (A0A7X4W745), GRB96_14430 (A0A7X4W762), GRB96_06605 (A0A7X5APL7), mrdA (GRB96_14410, A0A7X5APW5), GRB96_14485 (A0A7X5APX1)

Pathway: peptidoglycan biosynthesis (cell wall biogenesis) in Halomonas alimentaria.
